TCA cycle in Streptomyces coelicolor A3 2
Subsystem of EMBL GEMs Streptomyces coelicolor A3 2, a genome-scale metabolic model of Streptomyces coelicolor A3 2. It holds 4 reactions and 7 genes.
The model file names no subsystems; reactions are grouped by the subsystem or pathway that their identifiers have in BiGG, VMH, KEGG or MetaCyc, so a group may be only a fragment of its pathway.

- 2-Oxoglutarate + CoA + H+ + Oxidized ferredoxin → CO2 + Succinyl-CoA + Reduced ferredoxin in the cytosol. 2-oxoglutarate synthase (rev) (EC 1.2.7.3), no gene assigned.
- ATP + Bicarbonate + Pyruvate → ADP + H+ + Oxaloacetate + Phosphate in the cytosol. Pyruvate carboxylase (EC 6.4.1.1), encoded by NP_624860.1 or NP_625289.1 or NP_629990.1.
- NAD+ + Dihydrolipoamide → H+ + NADH + Lipoamide in the cytosol. Pyruvate dehydrogenase (dihydrolipoamide dehydrogenase) reversible (EC 1.8.1.4), encoded by NP_626433.1 or NP_627664.1 or (NP_625183.1 and NP_629072.1).
- 2-Oxoglutarate + H+ + Lipoamide ⇌ CO2 + S Succinyldihydrolipoamide in the cytosol. Oxoglutarate dehydrogenase (lipoamide) (EC 1.2.4.2), no gene assigned.